Protein biosynthesis > ribosome biogenesis > rRNA biosynthesis
Sequoiadendron giganteum, MapMan bin assignment (PLAZA 5.0)

Identifier: 17.1.1
Parent bin: Protein biosynthesis > ribosome biogenesis
Child terms with annotated genes: Protein biosynthesis > ribosome biogenesis > rRNA biosynthesis > rRNA transcription (6); Protein biosynthesis > ribosome biogenesis > rRNA biosynthesis > post-transcriptional rRNA modification (14); Protein biosynthesis > ribosome biogenesis > rRNA biosynthesis > rRNA processing factor (APUM23) (3); Protein biosynthesis > ribosome biogenesis > rRNA biosynthesis > rRNA processing factor (IRP1) (1); Protein biosynthesis > ribosome biogenesis > rRNA biosynthesis > rRNA processing factor (RRP1) (3); Protein biosynthesis > ribosome biogenesis > rRNA biosynthesis > RNA endonuclease (FCF1) (1); Protein biosynthesis > ribosome biogenesis > rRNA biosynthesis > ITS1 rRNA removal (4); Protein biosynthesis > ribosome biogenesis > rRNA biosynthesis > ITS2 rRNA removal (3)

Protein biosynthesis > ribosome biogenesis > rRNA biosynthesis > rRNA transcription (6):
SEGI_01124, SEGI_27819, SEGI_35111, SEGI_01614, SEGI_11850, SEGI_20713

Protein biosynthesis > ribosome biogenesis > rRNA biosynthesis > post-transcriptional rRNA modification (14):
SEGI_25022, SEGI_34651, SEGI_20363, SEGI_07896, SEGI_23989, SEGI_15035, SEGI_36208, SEGI_26494, SEGI_22907, SEGI_01504, SEGI_23021, SEGI_09721, SEGI_15076, SEGI_32651

Protein biosynthesis > ribosome biogenesis > rRNA biosynthesis > rRNA processing factor (APUM23) (3):
SEGI_14143, SEGI_28404, SEGI_33476

Protein biosynthesis > ribosome biogenesis > rRNA biosynthesis > rRNA processing factor (IRP1) (1):
SEGI_38155

Protein biosynthesis > ribosome biogenesis > rRNA biosynthesis > rRNA processing factor (RRP1) (3):
SEGI_41129, SEGI_27163, SEGI_03037

Protein biosynthesis > ribosome biogenesis > rRNA biosynthesis > RNA endonuclease (FCF1) (1):
SEGI_17768

Protein biosynthesis > ribosome biogenesis > rRNA biosynthesis > ITS1 rRNA removal (4):
SEGI_41466, SEGI_09483, SEGI_38856, SEGI_23350

Protein biosynthesis > ribosome biogenesis > rRNA biosynthesis > ITS2 rRNA removal (3):
SEGI_04037, SEGI_16207, SEGI_00948
